Polypeptide chain elongation in Haloplasma contractile SSD-17B

Class: Protein biosynthesis. Proteins placed by automatic annotation (unreviewed entries).

Other members. Genes: efp (HLPCO_000446, U2FM21)
